A KEGG organism pathway
Organism: Haloterrigena alkaliphila (Prokaryotes > Archaea > Methanobacteriota > Haloterrigena)
The steps and any description are KEGG's general ones. This genome's genes are matched to them by orthology.

Reaction sequence 1:
(1) Chorismate => Anthranilate. Chorismate + Ammonia <=> Anthranilate + Pyruvate + H2O (R00985, EC 4.1.3.27). Catalysed by anthranilate synthase component I: J0X25_13720, trpE (J0X25_17290); anthranilate synthase component II: J0X25_13715, J0X25_17285. Alternatively: Chorismate + L-Glutamine <=> Anthranilate + Pyruvate + L-Glutamate (R00986, EC 4.1.3.27). Catalysed by anthranilate synthase component I: J0X25_13720, trpE; anthranilate synthase component II: J0X25_13715, J0X25_17285.
(2) Anthranilate <=> N-(5-Phospho-D-ribosyl)anthranilate. N-(5-Phospho-D-ribosyl)anthranilate + Diphosphate <=> Anthranilate + 5-Phospho-alpha-D-ribose 1-diphosphate (R01073, EC 2.4.2.18). Catalysed by anthranilate phosphoribosyltransferase: J0X25_09950, trpD (J0X25_17300).
(3) N-(5-Phospho-D-ribosyl)anthranilate <=> 1-(2-Carboxyphenylamino)-1-deoxy-D-ribulose 5-phosphate (R03509, EC 5.3.1.24). Catalysed by phosphoribosylanthranilate isomerase: J0X25_17295.
(4) 1-(2-Carboxyphenylamino)-1-deoxy-D-ribulose 5-phosphate <=> Indoleglycerol phosphate. 1-(2-Carboxyphenylamino)-1-deoxy-D-ribulose 5-phosphate <=> Indoleglycerol phosphate + CO2 + H2O (R03508, EC 4.1.1.48). Catalysed by indole-3-glycerol phosphate synthase: J0X25_11075.
(5) Indoleglycerol phosphate <=> L-Tryptophan. L-Serine + Indoleglycerol phosphate <=> L-Tryptophan + D-Glyceraldehyde 3-phosphate + H2O (R02722, EC 4.2.1.20). Catalysed by tryptophan synthase alpha chain: trpA (J0X25_11085); tryptophan synthase beta chain: trpB (J0X25_03515), trpB (J0X25_11080).

Reaction sequence 2 (genes listed for only part of it):
(1) Phosphoenolpyruvate + D-Erythrose 4-phosphate => 2-Dehydro-3-deoxy-D-arabino-heptonate 7-phosphate. Reaction R01826. No gene is listed for this step.
(2) 2-Dehydro-3-deoxy-D-arabino-heptonate 7-phosphate => 3-Dehydroquinate. Reaction R03083. No gene is listed for this step.
(3) 3-Dehydroquinate <=> 3-Dehydroshikimate. 3-Dehydroquinate <=> 3-Dehydroshikimate + H2O (R03084, EC 4.2.1.10). Catalysed by 3-dehydroquinate dehydratase I: J0X25_11135.
(4) 3-Dehydroshikimate <=> Shikimate. Shikimate + NADP+ <=> 3-Dehydroshikimate + NADPH + H+ (R02413, EC 1.1.1.25). Catalysed by shikimate dehydrogenase: J0X25_13730.
(5) Shikimate => Shikimate 3-phosphate. ATP + Shikimate <=> ADP + Shikimate 3-phosphate (R02412, EC 2.7.1.71). Catalysed by shikimate kinase: J0X25_20345.
(6) Shikimate 3-phosphate <=> 5-O-(1-Carboxyvinyl)-3-phosphoshikimate. Phosphoenolpyruvate + Shikimate 3-phosphate <=> Orthophosphate + 5-O-(1-Carboxyvinyl)-3-phosphoshikimate (R03460, EC 2.5.1.19). Catalysed by 3-phosphoshikimate 1-carboxyvinyltransferase: aroA (J0X25_14045).
(7) 5-O-(1-Carboxyvinyl)-3-phosphoshikimate => Chorismate. 5-O-(1-Carboxyvinyl)-3-phosphoshikimate <=> Chorismate + Orthophosphate (R01714, EC 4.2.3.5). Catalysed by chorismate synthase: aroC (J0X25_14070).

Reaction sequence 3:
(1) Chorismate <=> Prephenate (R01715, EC 5.4.99.5). Catalysed by chorismate mutase: J0X25_20340.
(2) Prephenate => Phenylpyruvate. Prephenate <=> Phenylpyruvate + H2O + CO2 (R01373, EC 4.2.1.51). Catalysed by prephenate dehydratase: pheA (J0X25_06210).
(3) Phenylpyruvate <=> L-Phenylalanine. L-Phenylalanine + 2-Oxoglutarate <=> Phenylpyruvate + L-Glutamate (R00694, EC 2.6.1.1, 2.6.1.9). Catalysed by aspartate aminotransferase: J0X25_12965, J0X25_16720; histidinol-phosphate aminotransferase: hisC (J0X25_16210).

Reaction sequence 4:
(1) Chorismate <=> Prephenate. Reaction R01715 (J0X25_20340), as in step 1 of reaction sequence 3.
(2) Prephenate <=> 3-(4-Hydroxyphenyl)pyruvate. Prephenate + NAD+ <=> 3-(4-Hydroxyphenyl)pyruvate + CO2 + NADH + H+ (R01728, EC 1.3.1.12). Catalysed by prephenate dehydrogenase: J0X25_14015.
(3) 3-(4-Hydroxyphenyl)pyruvate <=> L-Tyrosine. L-Tyrosine + 2-Oxoglutarate <=> 3-(4-Hydroxyphenyl)pyruvate + L-Glutamate (R00734, EC 2.6.1.1, 2.6.1.9). Catalysed by aspartate aminotransferase: J0X25_12965, J0X25_16720; histidinol-phosphate aminotransferase: hisC.

Further reactions:
  L-Arogenate => L-Phenylalanine. L-Arogenate <=> L-Phenylalanine + H2O + CO2 (R00691, EC 4.2.1.51). Catalysed by prephenate dehydratase: pheA.
  Indoleglycerol phosphate <=> Indole. Indoleglycerol phosphate <=> Indole + D-Glyceraldehyde 3-phosphate (R02340, EC 4.2.1.20). Catalysed by tryptophan synthase alpha chain: trpA; tryptophan synthase beta chain: trpB.
  Indole => L-Tryptophan. L-Serine + Indole <=> L-Tryptophan + H2O (R00674, EC 4.2.1.20). Catalysed by tryptophan synthase alpha chain: trpA; tryptophan synthase beta chain: trpB.
  6-Deoxy-5-ketofructose 1-phosphate + L-Aspartate 4-semialdehyde => 2-Amino-3,7-dideoxy-D-threo-hept-6-ulosonic acid. L-Aspartate 4-semialdehyde + 6-Deoxy-5-ketofructose 1-phosphate <=> 2-Amino-3,7-dideoxy-D-threo-hept-6-ulosonic acid + Hydroxypyruvaldehyde phosphate (R08568, EC 2.2.1.10). Catalysed by fructose-bisphosphate aldolase / 2-amino-3,7-dideoxy-D-threo-hept-6-ulosonate synthase: J0X25_11090.
  2-Amino-3,7-dideoxy-D-threo-hept-6-ulosonic acid => 3-Dehydroquinate. 2-Amino-3,7-dideoxy-D-threo-hept-6-ulosonic acid + H2O + NAD+ <=> 3-Dehydroquinate + Ammonia + NADH + H+ (R08569, EC 1.4.1.24). Catalysed by 3-dehydroquinate synthase II: J0X25_11125.

The pathway described above: Phenylalanine, tyrosine and tryptophan biosynthesis - Haloterrigena alkaliphila
KEGG pathway hakz00400
Class: Metabolism > Amino acid metabolism

Modules complete in this genome:
  Tryptophan biosynthesis, chorismate => tryptophan (M00023)
